A KEGG organism pathway
Organism: Shewanella chilikensis (Prokaryotes > Bacteria > other Gammaproteobacteria > Shewanella)
Genes are placed on KEGG's reference pathway by orthology. The organism may not use every step.

## Reaction sequence 1
1. Phosphatidate => CDP-diacylglycerol. CTP + Phosphatidate <=> Diphosphate + CDP-diacylglycerol (R01799, EC 2.7.7.41). Catalysed by phosphatidate cytidylyltransferase: GII14_15430, GII14_18365.
2. CDP-diacylglycerol => Phosphatidylserine. CDP-diacylglycerol + L-Serine <=> CMP + Phosphatidylserine (R01800, EC 2.7.8.8). Catalysed by CDP-diacylglycerol---serine O-phosphatidyltransferase: pssA (GII14_11010); CDP-diacylglycerol---serine O-phosphatidyltransferase: pssA (GII14_04490).
3. Phosphatidylserine => Phosphatidylethanolamine. Phosphatidylserine <=> Phosphatidylethanolamine + CO2 (R02055, EC 4.1.1.65). Catalysed by phosphatidylserine decarboxylase: psd (GII14_03440).

## Further reactions
- 1,2-Diacyl-sn-glycerol => Phosphatidate. ATP + 1,2-Diacyl-sn-glycerol <=> ADP + Phosphatidate (R02240, EC 2.7.1.107). Catalysed by diacylglycerol kinase (ATP): GII14_12735.
- Phosphatidylcholine => 1-Acyl-sn-glycero-3-phosphocholine. Phosphatidylcholine + H2O <=> 1-Acyl-sn-glycero-3-phosphocholine + Fatty acid (R01315, EC 3.1.1.4). Catalysed by phospholipase A1/A2: GII14_17235.
- Phosphatidylcholine => 2-Acyl-sn-glycero-3-phosphocholine. Phosphatidylcholine + H2O <=> 2-Acyl-sn-glycero-3-phosphocholine + Fatty acid (R01316, EC 3.1.1.32). Catalysed by phospholipase A1/A2: GII14_17235.
- sn-Glycero-3-phosphocholine => sn-Glycerol 3-phosphate + Choline. sn-Glycero-3-phosphocholine + H2O <=> Choline + sn-Glycerol 3-phosphate (R01030, EC 3.1.4.46). Catalysed by glycerophosphoryl diester phosphodiesterase: GII14_03425, GII14_04290.
- sn-Glycerol 3-phosphate <=> Glycerone phosphate. sn-Glycerol 3-phosphate + NAD+ <=> Glycerone phosphate + NADH + H+ (R00842, EC 1.1.1.94). Catalysed by glycerol-3-phosphate dehydrogenase (NAD(P)+): gpsA (GII14_00245).
- 1-Acyl-sn-glycerol 3-phosphate => Phosphatidate. Phosphatidate + CoA <=> 1-Acyl-sn-glycerol 3-phosphate + Acyl-CoA (R02241, EC 2.3.1.51). Catalysed by 1-acyl-sn-glycerol-3-phosphate acyltransferase: GII14_03180.
- sn-Glycerol 3-phosphate <=> Glycerone phosphate. sn-Glycerol 3-phosphate + NADP+ <=> Glycerone phosphate + NADPH + H+ (R00844, EC 1.1.1.94). Catalysed by glycerol-3-phosphate dehydrogenase (NAD(P)+): gpsA.
- sn-Glycerol 3-phosphate <=> Glycerone phosphate. sn-Glycerol 3-phosphate + FAD <=> Glycerone phosphate + FADH2 (R00848, EC 1.1.5.3). Catalysed by glycerol-3-phosphate dehydrogenase: GII14_18095.
- sn-Glycerol 3-phosphate => 1-Acyl-sn-glycerol 3-phosphate. sn-Glycerol 3-phosphate + Acyl-CoA <=> 1-Acyl-sn-glycerol 3-phosphate + CoA (R00851, EC 2.3.1.15). Catalysed by glycerol-3-phosphate O-acyltransferase: plsB (GII14_21120).
- sn-Glycerol 3-phosphate => 1-Acyl-sn-glycerol 3-phosphate. Acyl phosphate + sn-Glycerol 3-phosphate <=> 1-Acyl-sn-glycerol 3-phosphate + Orthophosphate (R12241, EC 2.3.1.275). Catalysed by acyl phosphate:glycerol-3-phosphate acyltransferase: plsY (GII14_16250).
- Phosphatidylserine => 2-Acyl-sn-glycero-3-phosphoserine. Phosphatidylserine + H2O <=> 2-Acyl-sn-glycero-3-phosphoserine + Fatty acid (R04034, EC 3.1.1.32). Catalysed by phospholipase A1/A2: GII14_17235.
- Phosphatidylethanolamine => 1-Acyl-sn-glycero-3-phosphoethanolamine. Phosphatidylethanolamine + H2O <=> 1-Acyl-sn-glycero-3-phosphoethanolamine + Fatty acid (R02053, EC 3.1.1.4). Catalysed by phospholipase A1/A2: GII14_17235.
- sn-Glycero-3-phosphoethanolamine => Ethanolamine + sn-Glycerol 3-phosphate. sn-Glycero-3-phosphoethanolamine + H2O <=> Ethanolamine + sn-Glycerol 3-phosphate (R01470, EC 3.1.4.46). Catalysed by glycerophosphoryl diester phosphodiesterase: GII14_03425, GII14_04290.
- Phosphatidylethanolamine => 2-Acyl-sn-glycero-3-phosphoethanolamine. Phosphatidylethanolamine + H2O <=> 2-Acyl-sn-glycero-3-phosphoethanolamine + Fatty acid (R02054, EC 3.1.1.32). Catalysed by phospholipase A1/A2: GII14_17235.
- CDP-diacylglycerol => Phosphatidylglycerophosphate. CDP-diacylglycerol + sn-Glycerol 3-phosphate <=> CMP + Phosphatidylglycerophosphate (R01801, EC 2.7.8.5). Catalysed by CDP-diacylglycerol---glycerol-3-phosphate 3-phosphatidyltransferase: pgsA (GII14_10285).
- Phosphatidylglycerophosphate => Phosphatidylglycerol. Phosphatidylglycerophosphate + H2O <=> Phosphatidylglycerol + Orthophosphate (R02029, EC 3.1.3.27). Catalysed by phosphatidylglycerophosphatase A: GII14_06945; phosphatidylglycerophosphatase B: GII14_20085.
- Phosphatidylglycerol => Cardiolipin. Phosphatidylglycerol + Phosphatidylethanolamine <=> Cardiolipin + Ethanolamine (R11062, EC 2.7.8.-). Catalysed by cardiolipin synthase C: GII14_14640.

## Other genes on the map
- GII14_00345: alpha/beta fold hydrolase [K01048; EC 3.1.1.5]

Name of this pathway: Glycerophospholipid metabolism - Shewanella chilikensis
KEGG pathway schk00564
Class: Metabolism > Lipid metabolism

## Modules complete in this genome
- Phosphatidylethanolamine (PE) biosynthesis, PA => PS => PE (M00093)
